# Alanine, aspartate and glutamate metabolism - Sphingobium cloacae
KEGG pathway sclo00250
Organism: Sphingobium cloacae (Prokaryotes > Bacteria > Alphaproteobacteria > Sphingobium)
The steps and any description are KEGG's general ones. This genome's genes are matched to them by orthology.
Only part of this genome's gene assignments is listed here.
Class: Metabolism > Amino acid metabolism

[Reactions]
- Succinate semialdehyde => Succinate. Succinate semialdehyde + NAD+ + H2O <=> Succinate + NADH + H+ (R00713, EC 1.2.1.16). Catalysed by succinate-semialdehyde dehydrogenase / glutarate-semialdehyde dehydrogenase: SCLO_1013870, SCLO_1021550.
- Succinate semialdehyde => Succinate. Succinate semialdehyde + NADP+ + H2O <=> Succinate + NADPH + H+ (R00714, EC 1.2.1.16, 1.2.1.79). Catalysed by succinate-semialdehyde dehydrogenase / glutarate-semialdehyde dehydrogenase: SCLO_1013870, SCLO_1021550.
- L-Glutamate <=> Ammonia + 2-Oxoglutarate. L-Glutamate + NAD+ + H2O <=> 2-Oxoglutarate + Ammonia + NADH + H+ (R00243, EC 1.4.1.2). Catalysed by glutamate dehydrogenase: SCLO_1030230.
- L-Glutamate <=> Ammonia + 2-Oxoglutarate. L-Glutamate + NADP+ + H2O <=> 2-Oxoglutarate + Ammonia + NADPH + H+ (R00248, EC 1.4.1.13, 1.4.1.4). Catalysed by glutamate dehydrogenase (NADP+): SCLO_1025320; glutamate synthase (NADPH) large chain: SCLO_1019120; glutamate synthase (NADPH) small chain: SCLO_1019100.
- L-Glutamine + 2-Oxoglutarate => L-Glutamate. 2 L-Glutamate + NADP+ <=> L-Glutamine + 2-Oxoglutarate + NADPH + H+ (R00114, EC 1.4.1.13). Catalysed by glutamate synthase (NADPH) large chain: SCLO_1019120; glutamate synthase (NADPH) small chain: SCLO_1019100.
- L-Glutamate => L-Glutamine. ATP + L-Glutamate + Ammonia <=> ADP + Orthophosphate + L-Glutamine (R00253, EC 6.3.1.2). Catalysed by glutamine synthetase: SCLO_1005150.
- L-Glutamine => Ammonia + L-Glutamate. L-Glutamine + H2O <=> L-Glutamate + Ammonia (R00256, EC 3.5.1.2, 6.3.5.5). Catalysed by carbamoyl-phosphate synthase large subunit: SCLO_1011200; carbamoyl-phosphate synthase small subunit: SCLO_1011220; phosphoribosylformylglycinamidine synthase subunit PurQ / glutaminase: SCLO_1008090.
- L-Glutamine => Carbamoyl phosphate. 2 ATP + L-Glutamine + HCO3- + H2O <=> 2 ADP + Orthophosphate + L-Glutamate + Carbamoyl phosphate (R00575, EC 6.3.5.5). Catalysed by carbamoyl-phosphate synthase large subunit: SCLO_1011200; carbamoyl-phosphate synthase small subunit: SCLO_1011220.
- L-Glutamine => D-Glucosamine 6-phosphate. L-Glutamine + D-Fructose 6-phosphate <=> L-Glutamate + D-Glucosamine 6-phosphate (R00768, EC 2.6.1.16). Catalysed by glutamine---fructose-6-phosphate transaminase (isomerizing): SCLO_1027750.
- L-Glutamine => 5-Phosphoribosylamine. 5-Phosphoribosylamine + Diphosphate + L-Glutamate <=> L-Glutamine + 5-Phospho-alpha-D-ribose 1-diphosphate + H2O (R01072, EC 2.4.2.14). Catalysed by amidophosphoribosyltransferase: SCLO_1009660.
- (S)-1-Pyrroline-5-carboxylate <=> L-Glutamate. (S)-1-Pyrroline-5-carboxylate + NAD+ + 2 H2O <=> L-Glutamate + NADH + H+ (R00707, EC 1.2.1.88). Catalysed by RHH-type transcriptional regulator, proline utilization regulon repressor / proline dehydrogenase / delta 1-pyrroline-5-carboxylate dehydrogenase: SCLO_1013120.
- (S)-1-Pyrroline-5-carboxylate <=> L-Glutamate. (S)-1-Pyrroline-5-carboxylate + NADP+ + 2 H2O <=> L-Glutamate + NADPH + H+ (R00708, EC 1.2.1.88). Catalysed by RHH-type transcriptional regulator, proline utilization regulon repressor / proline dehydrogenase / delta 1-pyrroline-5-carboxylate dehydrogenase: SCLO_1013120.
- Pyruvate => L-Alanine. L-Alanine + NAD+ + H2O <=> Pyruvate + Ammonia + NADH + H+ (R00396, EC 1.4.1.1). Catalysed by alanine dehydrogenase: SCLO_1019160.
- L-Aspartate <=> Oxaloacetate. L-Aspartate + 2-Oxoglutarate <=> Oxaloacetate + L-Glutamate (R00355, EC 2.6.1.1). Catalysed by aspartate aminotransferase: SCLO_1000460, SCLO_1032840.
- L-Aspartate => Oxaloacetate. L-Aspartate + H2O + Oxygen <=> Oxaloacetate + Ammonia + Hydrogen peroxide (R00357, EC 1.4.3.16). Catalysed by L-aspartate oxidase: SCLO_1018410.
- L-Asparagine => L-Aspartate. L-Asparagine + H2O <=> L-Aspartate + Ammonia (R00485, EC 3.5.1.1). Catalysed by L-asparaginase: SCLO_1030470.
- L-Aspartate <=> D-Aspartate (R00491, EC 5.1.1.13). Catalysed by aspartate racemase: SCLO_1029020.
- L-Aspartate <=> L-Asparagine. ATP + L-Aspartate + L-Glutamine + H2O <=> AMP + Diphosphate + L-Asparagine + L-Glutamate (R00578, EC 6.3.5.4). Catalysed by asparagine synthase (glutamine-hydrolysing): SCLO_1010220.
- L-Aspartate => N6-(1,2-Dicarboxyethyl)-AMP. GTP + IMP + L-Aspartate <=> GDP + Orthophosphate + N6-(1,2-Dicarboxyethyl)-AMP (R01135, EC 6.3.4.4). Catalysed by adenylosuccinate synthase: SCLO_1023820.
- N6-(1,2-Dicarboxyethyl)-AMP => Fumarate. N6-(1,2-Dicarboxyethyl)-AMP <=> Fumarate + AMP (R01083, EC 4.3.2.2). Catalysed by adenylosuccinate lyase: SCLO_1013140.
- L-Aspartate => N-Carbamoyl-L-aspartate. Carbamoyl phosphate + L-Aspartate <=> Orthophosphate + N-Carbamoyl-L-aspartate (R01397, EC 2.1.3.2). Catalysed by aspartate carbamoyltransferase catalytic subunit: SCLO_1029760.
- L-Aspartate => N-(L-Arginino)succinate. ATP + L-Citrulline + L-Aspartate <=> AMP + Diphosphate + N-(L-Arginino)succinate (R01954, EC 6.3.4.5). Catalysed by argininosuccinate synthase: SCLO_1016450.
- N-(L-Arginino)succinate => Fumarate. N-(L-Arginino)succinate <=> Fumarate + L-Arginine (R01086, EC 4.3.2.1). Catalysed by argininosuccinate lyase: SCLO_1018190.
